Aromatic Compounds Degradation, Toluene Pathway in Nocardia mexicana NBRC 108244
Subsystem of EMBL GEMs Nocardia mexicana NBRC 108244, a genome-scale metabolic model of Nocardia mexicana NBRC 108244. It holds 6 reactions and 6 genes.
The model file names no subsystems; reactions are grouped by the subsystem or pathway that their identifiers have in BiGG, VMH, KEGG or MetaCyc, so a group may be only a fragment of its pathway.

1. Catechol 2 3 dioxygenase (CAT23DOX), EC 1.13.11.2
   O2 + Catechol => 2-Hydroxymuconate semialdehyde  (cytosol)
   Genes: WP_068014339.1

2. 2 Hydroxymuconate semialdehyde (HMSD), EC 1.2.1.85
   H2O + NAD+ + 2-Hydroxymuconate semialdehyde => 3 H+ + NADH + 2-Hydroxymuconate  (cytosol)
   Genes: WP_068012768.1

3. 4 oxalocrotonate tautomerase (4OT), EC 5.3.2.6
   2-Hydroxymuconate <=> 4-oxalocrotonate  (cytosol)

4. 4 oxalocrotonate decarboxylase (4OD)
   H+ + 4-oxalocrotonate => CO2 + 2-Oxopent-4-enoate  (cytosol)
   Genes: WP_068031686.1

5. 2 hydroxymuconic semi aldehyde (HMSH), EC 3.7.1.9
   H2O + 2-Hydroxymuconate semialdehyde => Formate + 2 H+ + 2-Oxopent-4-enoate  (cytosol)
   Genes: WP_068031730.1

6. Toluene monooxygenase  pWW0 (XMO), EC 1.14.13, 1.14.13.
   H+ + NADH + O2 + Toluene => H2O + NAD+ + Benzyl alcohol  (cytosol)
   Genes: WP_084519045.1 and WP_084520396.1

Genes: WP_068031686.1, WP_068014339.1, WP_068012768.1, WP_068031730.1, WP_084519045.1, WP_084520396.1